Organism: Marinomonas posidonica IVIA-Po-181. Proteins placed by automatic annotation (unreviewed entries).

Member: dTDP-4-dehydrorhamnose 3,5-epimerase (EC 5.1.3.13). Genes: Mar181_0480 (F6CZ87), Mar181_0505 (F6CZQ5)
  dTDP-4-dehydro-6-deoxy-alpha-D-glucose = dTDP-4-dehydro-beta-L-rhamnose [RHEA:16969]
Member: dTDP-4-dehydrorhamnose reductase (EC 1.1.1.133). Genes: Mar181_0754 (F6CRP6), Mar181_0506 (F6CZQ6)
  dTDP-beta-L-rhamnose + NADP(+) = dTDP-4-dehydro-beta-L-rhamnose + NADPH + H(+) [RHEA:21796]

Pathway: dTDP-L-rhamnose biosynthesis (carbohydrate biosynthesis) in Marinomonas posidonica IVIA-Po-181.
